Organism: Brassica napus

Inferred computationally, by protein orthology, from the curated rice pathway; names of forms and residue numbers follow that pathway's proteins.

Steps, following the curated links (steps without a link are placed after those that make their inputs):

Reaction 1: Fructose 1,6-bisphosphate <=> dihydroxyacetone phosphate + glyceraldehyde 3-phosphate [cytosol]
Reaction: F1,6PP => DHAP + GA3P
Takes place in: cytosol
Enzyme or catalyst: fructose-bisphosphate aldolase, fructose-bisphosphate aldolase activity (EC 4.1.2.13)
Where:
  F1,6PP = beta-D-fructofuranose 1,6-bisphosphate(4-)
  DHAP = glycerone phosphate(2-)
  GA3P = D-glyceraldehyde 3-phosphate(2-)
  fructose-bisphosphate aldolase = any of Homologues of fructose-bisphospate aldolase (LOC_OS01G67860.1)
  Homologues of fructose-bisphospate aldolase (LOC_OS01G67860.1) = any of LOC106389141, LOC106452433, LOC111206734, LOC106367922, LOC106425542, LOC106367801, LOC106395718
Followed by: step 2
Leads on, in another pathway, to: Fructose-bisphosphatase; D-glyceraldehyde 3-phosphate <=> dihydroxyacetone phosphate

Reaction 2: D-glyceraldehyde 3-phosphate + NAD+ + orthophosphate <=> 1,3-bisphospho-D-glycerate + NADH + H+ [cytosol]
Reaction: GA3P + NAD+ + Pi => 1,3BPG + NADH + H+
Takes place in: cytosol
Enzyme or catalyst: Homologues of glyceraldehyde-3-phosphate dehydrogenase (LOC_OS08G03290.1), glyceraldehyde-3-phosphate dehydrogenase (NAD+) (phosphorylating) activity (EC 1.2.1.12)
Where:
  1,3BPG = 3-phosphonato-D-glyceroyl phosphate(4-)
  Homologues of glyceraldehyde-3-phosphate dehydrogenase (LOC_OS08G03290.1) = any of GSBRNA2T00092896001, GSBRNA2T00015321001, GSBRNA2T00044567001, GSBRNA2T00044509001, GSBRNA2T00111966001, GSBRNA2T00153727001, GSBRNA2T00090500001, GSBRNA2T00105484001, GSBRNA2T00035531001, GSBRNA2T00075637001, GSBRNA2T00015275001, GSBRNA2T00096086001
Followed by: step 3
Leads on, in another pathway, to: 1,3-bisphospho-D-glycerate + ADP <=> 3-phosphoglycerate + ATP; Fructose 1,6-bisphosphate <=> dihydroxyacetone phosphate + glyceraldehyde 3-phosphate

Reaction 3: 1,3-bisphospho-D-glycerate + ADP <=> 3-phosphoglycerate + ATP [cytosol]
Reaction: 1,3BPG + ADP => 3PG + ATP
Takes place in: cytosol
Enzyme or catalyst: phosphoglycerate kinase, phosphoglycerate kinase activity (EC 2.7.2.3)
Where:
  3PG = 3-phosphonato-D-glycerate(3-)
  phosphoglycerate kinase = any of Homologues of phosphoglycerate kinase (LOC_OS02G07260.1)
  Homologues of phosphoglycerate kinase (LOC_OS02G07260.1) = any of LOC106381505, GSBRNA2T00132004001, GSBRNA2T00099205001, GSBRNA2T00132003001, GSBRNA2T00148108001, LOC106354791, GSBRNA2T00093745001
Leads on, in another pathway, to: Glyceraldehyde-3-phosphate dehydrogenase (NAD(P)) (phosphorylating)

Reaction 4: alpha-D-glucose 6-phosphate <=> fructose-6-phosphate [cytosol]
Reaction: G6P => Fru(6)P
Takes place in: cytosol
Enzyme or catalyst: glucose 6-phosphate isomerases, glucose-6-phosphate isomerase activity (EC 5.3.1.9)
Where:
  G6P = alpha-D-glucose 6-phosphate(2-)
  Fru(6)P = beta-D-fructofuranose 6-phosphate(2-)
  glucose 6-phosphate isomerases = any of Homologues of glucose-6-phosphate isomerase A, Homologues of glucose-6-phosphate isomerase
  Homologues of glucose-6-phosphate isomerase A = any of GSBRNA2T00041222001, GSBRNA2T00100743001, GSBRNA2T00100744001
  Homologues of glucose-6-phosphate isomerase = any of LOC125578575, LOC106396827, LOC106440787, LOC106348917
Follows, from another pathway: Phosphoglucomutase

Members (33): GSBRNA2T00015275001, GSBRNA2T00015321001, GSBRNA2T00035531001, GSBRNA2T00041222001, GSBRNA2T00044509001, GSBRNA2T00044567001, GSBRNA2T00075637001, GSBRNA2T00090500001, GSBRNA2T00092896001, GSBRNA2T00093745001, GSBRNA2T00096086001, GSBRNA2T00099205001, GSBRNA2T00100743001, GSBRNA2T00100744001, GSBRNA2T00105484001, GSBRNA2T00111966001, GSBRNA2T00132003001, GSBRNA2T00132004001, GSBRNA2T00148108001, GSBRNA2T00153727001, LOC106348917, LOC106354791, LOC106367801, LOC106367922, LOC106381505, LOC106389141, LOC106395718, LOC106396827, LOC106425542, LOC106440787, LOC106452433, LOC111206734, LOC125578575

These steps make up the pathway: Cytosolic glycolysis
Plant Reactome R-BNA-1119570; GO: glycolytic process (GO:0006096)

Part of: Carbohydrate metabolism